Target: MAGIX
Organism: Homo sapiens
Evidence: text mining, prediction, high-throughput screens or automatic expansion of pathway diagrams; not curated as such by hand
Identifier: Q9H6Y5
Protein name: PDZ domain-containing protein MAGIX

Text-mined or predicted regulation:
- Transcription factors without a cited paper, each regulates transcription of MAGIX: CEBPA, ETS1, GATA2, STAT1, TAL1, TFAP2C [PAZAR, DoRothEA confidence D]; CTCF [HOCOMOCO, PAZAR, DoRothEA confidence C]

Intercellular roles and location: intracellular